Fatty acid oxidation in Ardenticatena maritima 110S
Subsystem of AGORA2 Ardenticatena maritima 110S, a genome-scale metabolic model of Ardenticatena maritima 110S, version 2.01. It holds 8 reactions and 11 genes.

reaction | equation | compartment | EC | gene rule | PMID
acetyl-CoA C-acyltransferase (butanoyl-CoA) (r) | Acetyl-CoA + Butanoyl-CoA ⇌ 3-Oxohexanoyl-CoA + Coenzyme A | cytosol | 2.3.1.16 | (ARMA_RS15595 or ARMA_RS03365 or ARMA_RS03250 or ARMA_RS03690) or (ARMA_RS03690 or ARMA_RS03365 or ARMA_RS15595 or ARMA_RS03250) | -
acetyl-CoA C-acyltransferase (hexanoyl-CoA) (r) | Acetyl-CoA + Hexanoyl-CoA (n-C6:0CoA) ⇌ 3-Oxooctanoyl-CoA + Coenzyme A | cytosol | 2.3.1.16 | ARMA_RS03250 or ARMA_RS15595 or ARMA_RS03365 or ARMA_RS03690 | -
acetyl-CoA C-acyltransferase (octanoyl-CoA) (r) | Acetyl-CoA + Octanoyl-CoA (n-C8:0CoA) ⇌ 3-Oxodecanoyl-CoA + Coenzyme A | cytosol | 2.3.1.16 | ARMA_RS03690 or ARMA_RS03250 or ARMA_RS15595 or ARMA_RS03365 | -
acetyl-CoA C-acyltransferase (decanoyl-CoA) (r) | Acetyl-CoA + Decanoyl-CoA (n-C10:0CoA) ⇌ 3-Oxododecanoyl-CoA + Coenzyme A | cytosol | 2.3.1.16 | ARMA_RS03365 or ARMA_RS15595 or ARMA_RS03250 or ARMA_RS03690 | -
acetyl-CoA C-acyltransferase (dodecanoyl-CoA) (r) | Acetyl-CoA + Dodecanoyl-CoA (n-C12:0CoA) ⇌ 3-Oxotetradecanoyl-CoA + Coenzyme A | cytosol | 2.3.1.16 | ARMA_RS03690 or ARMA_RS15595 or ARMA_RS03365 or ARMA_RS03250 | -
acetyl-CoA C-acyltransferase (tetradecanoyl-CoA) (r) | Acetyl-CoA + Tetradecanoyl-CoA (n-C14:0CoA) ⇌ 3-oxopalmitoyl-CoA(4-) + Coenzyme A | cytosol | 2.3.1.16 | ARMA_RS15595 or ARMA_RS03365 or ARMA_RS03250 or ARMA_RS03690 | -
Acetyl Coenzyme A Acp Transacylase | acyl carrier protein + Acetyl-CoA ⇌ Acetyl-ACP + Coenzyme A | cytosol | 2.3.1.38 | (ARMA_RS06460 or ARMA_RS05620) and (ARMA_RS11415 or ARMA_RS08265 or ARMA_RS02005 or ARMA_RS05625) | -
Malonyl Coenzyme A-Acp Transacylase | acyl carrier protein + Malonyl-CoA ⇌ Coenzyme A + Malonyl-[acyl-carrier protein] | cytosol | 2.3.1.85 | ARMA_RS10725 | -

Genes: ARMA_RS15595, ARMA_RS03365, ARMA_RS03250, ARMA_RS03690, ARMA_RS06460, ARMA_RS05620, ARMA_RS11415, ARMA_RS08265, ARMA_RS02005, ARMA_RS05625, ARMA_RS10725